# Cutibacterium acnes TP-CU426

Carbohydrate-active enzymes of this genome, by CAZy family (locus or protein name [GenBank protein]).
Taxonomy ID: 1747
Lineage: cellular organisms; Bacteria; Bacillati; Actinomycetota; Actinomycetes; Propionibacteriales; Propionibacteriaceae; Cutibacterium
Glycoside Hydrolases (GH) in 49 proteins; GlycosylTransferases (GT) in 22 proteins; Polysaccharide Lyases (PL) in 1 proteins; Carbohydrate Esterases (CE) in 5 proteins; Carbohydrate-Binding Modules (CBM) in 5 proteins

GH1 (1): TPCU426_11010 (Bglh3) [BDQ42304.1]
GH2 (3): TPCU426_09920 [BDQ42195.1]; TPCU426_22300 [BDQ43433.1]; TPCU426_16260 (fragment) [BDQ42829.1]
GH3 (2): TPCU426_15740 [BDQ42777.1]; TPCU426_20590 [BDQ43262.1]
GH4 (1): TPCU426_00580 [BDQ41261.1]
GH5 (3): TPCU426_14190 [BDQ42622.1]; TPCU426_06270 [BDQ41830.1]; TPCU426_20030 [BDQ43206.1]
GH13 (7): TPCU426_15580 (fragment) [BDQ42761.1]; TPCU426_05740 [BDQ41777.1]; TPCU426_15570 (fragment) [BDQ42760.1]; TPCU426_10710 (Glge2) [BDQ42274.1]; TPCU426_10700 [BDQ42273.1]; TPCU426_20820 (fragment) [BDQ43285.1]; TPCU426_08610 [BDQ42064.1]
GH18 (2): TPCU426_14270 [BDQ42630.1]; TPCU426_09490 [BDQ42152.1]
GH20 (2): TPCU426_00630 [BDQ41266.1]; TPCU426_14200 [BDQ42623.1]
GH23 (1): TPCU426_p300 [BDQ43477.1]
GH25 (1): TPCU426_15880 (fragment) [BDQ42791.1]
GH29 (1): TPCU426_05900 [BDQ41793.1]
GH31 (1): TPCU426_22290 [BDQ43432.1]
GH33 (4): TPCU426_06660 (fragment) [BDQ41869.1]; TPCU426_06650 (fragment) [BDQ41868.1]; TPCU426_15230 [BDQ42726.1]; TPCU426_06670 [BDQ41870.1]
GH35 (1): TPCU426_17410 (fragment) [BDQ42944.1]
GH35+GH20 (1): TPCU426_17420 (fragment) [BDQ42945.1]
GH38 (2): TPCU426_14180 [BDQ42621.1]; TPCU426_00590 [BDQ41262.1]
GH51 (1): TPCU426_22050 (fragment) [BDQ43408.1]
GH65 (1): TPCU426_10650 [BDQ42268.1]
GH77 (1): TPCU426_16070 (MalQ) [BDQ42810.1]
GH85 (1): TPCU426_17280 [BDQ42931.1]
GH95 (1): TPCU426_00890 [BDQ41292.1]
GH112 (1): TPCU426_00810 (LnbP) [BDQ41284.1]
GH123 (1): TPCU426_18740 (fragment) [BDQ43077.1]
GH125 (1): TPCU426_00620 [BDQ41265.1]
GH136 (1): TPCU426_18720 [BDQ43075.1]
GH154 (1): TPCU426_03610 (fragment) [BDQ41564.1]
GH170 (1): TPCU426_10980 (fragment) [BDQ42301.1]
GH184 (1): TPCU426_06120 [BDQ41815.1]
GT2 (3): TPCU426_16180 [BDQ42821.1]; TPCU426_11850 [BDQ42388.1]; TPCU426_16230 (ExoA) [BDQ42826.1]
GT4 (8): TPCU426_01320 [BDQ41335.1]; TPCU426_01510 [BDQ41354.1]; TPCU426_17460 [BDQ42949.1]; TPCU426_06220 [BDQ41825.1]; TPCU426_01490 (BplH) [BDQ41352.1]; TPCU426_17140 [BDQ42917.1]; TPCU426_06540 [BDQ41857.1]; TPCU426_01610 [BDQ41364.1]
GT20 (1): TPCU426_09230 (OtsA) [BDQ42126.1]
GT28 (1): TPCU426_07410 (MurG) [BDQ41944.1]
GT35 (1): TPCU426_00780 [BDQ41281.1]
GT39 (1): TPCU426_05050 [BDQ41708.1]
GT51 (2): TPCU426_20450 [BDQ43248.1]; TPCU426_01280 [BDQ41331.1]
GT87 (1): TPCU426_06620 [BDQ41865.1]
GT119 (2): TPCU426_07400 [BDQ41943.1]; TPCU426_01900 [BDQ41393.1]
GTnc (2): TPCU426_01300 [BDQ41333.1]; TPCU426_01330 [BDQ41336.1]
PL8 (1): TPCU426_03590 [BDQ41562.1]
CE4 (3): TPCU426_20390 [BDQ43242.1]; TPCU426_20420 [BDQ43245.1]; TPCU426_03490 [BDQ41552.1]
CE7 (1): TPCU426_02490 [BDQ41452.1]
CE9 (1): TPCU426_04620 [BDQ41665.1]
CBM32 (1): TPCU426_17430 [BDQ42946.1]
CBM32+GH101 (1): TPCU426_15310 [BDQ42734.1]
CBM48+GH13 (2): TPCU426_10680 (GlgB) [BDQ42271.1]; TPCU426_10720 [BDQ42275.1]
CBM50+CBM50 (1): TPCU426_00440 [BDQ41247.1]